A KEGG organism pathway
Organism: Desulfococcus multivorans (Prokaryotes > Bacteria > Thermodesulfobacteriota > Desulfococcus)
Projected from a reference pathway through KEGG orthologs, so not all of it need apply to this organism.

[Reaction sequence 1]
Step 1: UDP-glucose => UDP-glucuronate. UDP-glucose + H2O + 2 NAD+ <=> UDP-glucuronate + 2 NADH + 2 H+ (R00286, EC 1.1.1.22). Catalysed by UDPglucose 6-dehydrogenase: algD (Dmul_32710), rkpK (Dmul_21290).
Step 2: UDP-glucuronate <=> UDP-D-galacturonate (R01385, EC 5.1.3.6). Catalysed by UDP-glucuronate 4-epimerase: capI (Dmul_09580).

Name of this pathway: Ascorbate and aldarate metabolism - Desulfococcus multivorans
KEGG pathway dml00053
Class: Metabolism > Carbohydrate metabolism

[Modules complete in this genome]
* UDP-GlcA/GalA biosynthesis, UDP-Glc => UDP-GlcA => UDP-GalA (M00999)
